L-proline degradation into L-glutamate in Aspergillus ruber CBS 135680

Class: Amino-acid degradation. Proteins placed by automatic annotation (unreviewed entries).

Sub-pathway: L-glutamate from L-proline
Step 2 of 2: L-glutamate gamma-semialdehyde dehydrogenase (EC 1.2.1.88). Genes: EURHEDRAFT_412337 (A0A017SE67), EURHEDRAFT_385442 (A0A017SI70)
  L-glutamate 5-semialdehyde + NAD(+) + H2O = L-glutamate + NADH + 2 H(+) [RHEA:30235]
